Propanoate metabolism - Amphiura filiformis
KEGG pathway afil00640
Organism: Amphiura filiformis (Eukaryotes > Animals > other Deuterostomes > Echinoderms)
Projected from a reference pathway through KEGG orthologs, so not all of it need apply to this organism.
Only part of this genome's gene assignments is listed here.
Class: Metabolism > Carbohydrate metabolism

Malonate semialdehyde pathway, propanoyl-CoA => acetyl-CoA (module M00013, partly present)
1. Propanoyl-CoA <=> Propenoyl-CoA. Electron-transferring flavoprotein + Propanoyl-CoA <=> Reduced electron-transferring flavoprotein + Propenoyl-CoA (R04432, EC 1.3.8.1). Catalysed by butyryl-CoA dehydrogenase: 140164889. Alternatively: Propanoyl-CoA + Oxygen <=> Propenoyl-CoA + Hydrogen peroxide (R12356, EC 1.3.3.6). Catalysed by acyl-CoA oxidase: 140163189, 140163736, 140164793.
2. Propenoyl-CoA <=> 3-Hydroxypropionyl-CoA. 3-Hydroxypropionyl-CoA <=> Propenoyl-CoA + H2O (R03045, EC 4.2.1.17). Catalysed by enoyl-CoA hydratase: 140137909; enoyl-CoA hydratase / 3-hydroxyacyl-CoA dehydrogenase / 3,2-trans-enoyl-CoA isomerase: 140159304; enoyl-CoA hydratase / long-chain 3-hydroxyacyl-CoA dehydrogenase: 140166382.
3. 3-Hydroxypropionyl-CoA => 3-Hydroxypropanoate. 3-Hydroxypropanoate + CoA <=> 3-Hydroxypropionyl-CoA + H2O (R03158, EC 3.1.2.4). Catalysed by 3-hydroxyisobutyryl-CoA hydrolase: 140150225.
4. 3-Hydroxypropanoate <=> 3-Oxopropanoate. Reaction R01608.
5. 3-Oxopropanoate => Acetyl-CoA. 3-Oxopropanoate + CoA + NAD+ <=> Acetyl-CoA + CO2 + NADH + H+ (R00705, EC 1.2.1.18, 1.2.1.27). Catalysed by malonate-semialdehyde dehydrogenase (acetylating) / methylmalonate-semialdehyde dehydrogenase: 140152801. Alternatively: 3-Oxopropanoate + CoA + NADP+ <=> Acetyl-CoA + CO2 + NADPH + H+ (R00706, EC 1.2.1.18). Catalysed by malonate-semialdehyde dehydrogenase (acetylating) / methylmalonate-semialdehyde dehydrogenase: 140152801.

Propanoyl-CoA metabolism, propanoyl-CoA => succinyl-CoA (module M00741, partly present)
1. Propanoyl-CoA => (S)-Methylmalonyl-CoA. ATP + Propanoyl-CoA + HCO3- <=> ADP + Orthophosphate + (S)-Methylmalonyl-CoA (R01859, EC 6.4.1.3). Catalysed by propionyl-CoA carboxylase alpha subunit: 140156085; propionyl-CoA carboxylase beta subunit: 140155169.
2. (S)-Methylmalonyl-CoA <=> (R)-Methylmalonyl-CoA. Reaction R02765.
3. (R)-Methylmalonyl-CoA <=> Succinyl-CoA (R00833, EC 5.4.99.2). Catalysed by methylmalonyl-CoA mutase: 140151346.

Further reactions
  Propanoyl-CoA <=> Propionyladenylate. Propionyladenylate + CoA <=> AMP + Propanoyl-CoA (R00926, EC 6.2.1.1, 6.2.1.17). Catalysed by acetyl-CoA synthetase: 140165965; propionyl-CoA synthetase: 140155163.
  Propionyladenylate <=> Propanoate. ATP + Propanoate <=> Diphosphate + Propionyladenylate (R01354, EC 6.2.1.1, 6.2.1.17). Catalysed by acetyl-CoA synthetase: 140165965; propionyl-CoA synthetase: 140155163.
  Thiamin diphosphate + 2-Oxobutanoate => 2-(alpha-Hydroxypropyl)thiamine diphosphate. 2-Oxobutanoate + Thiamin diphosphate <=> 2-(alpha-Hydroxypropyl)thiamine diphosphate + CO2 (R10996, EC 1.2.4.4). Catalysed by 2-oxoisovalerate dehydrogenase E1 component subunit alpha: 140153600; 2-oxoisovalerate dehydrogenase E1 component subunit beta: 140157560.
  2-(alpha-Hydroxypropyl)thiamine diphosphate + Enzyme N6-(lipoyl)lysine <=> Enzyme N6-(S-propyldihydrolipoyl)lysine + Thiamin diphosphate (R10997, EC 1.2.4.4). Catalysed by 2-oxoisovalerate dehydrogenase E1 component subunit alpha: 140153600; 2-oxoisovalerate dehydrogenase E1 component subunit beta: 140157560.
  Enzyme N6-(S-propyldihydrolipoyl)lysine => Enzyme N6-(dihydrolipoyl)lysine + Propanoyl-CoA. Propanoyl-CoA + Enzyme N6-(dihydrolipoyl)lysine <=> CoA + Enzyme N6-(S-propyldihydrolipoyl)lysine (R10998, EC 2.3.1.168). Catalysed by 2-oxoisovalerate dehydrogenase E2 component (dihydrolipoyl transacylase): 140146142.
  Enzyme N6-(dihydrolipoyl)lysine => Enzyme N6-(lipoyl)lysine. Enzyme N6-(dihydrolipoyl)lysine + NAD+ <=> Enzyme N6-(lipoyl)lysine + NADH + H+ (R07618, EC 1.8.1.4). Catalysed by dihydrolipoyl dehydrogenase: 140148441.
  beta-Alanine <=> 3-Oxopropanoate. beta-Alanine + 2-Oxoglutarate <=> 3-Oxopropanoate + L-Glutamate (R00908, EC 2.6.1.19). Catalysed by 4-aminobutyrate aminotransferase / (S)-3-amino-2-methylpropionate transaminase: 140152521.
  Acetyl-CoA => Malonyl-CoA. ATP + Acetyl-CoA + HCO3- <=> ADP + Orthophosphate + Malonyl-CoA (R00742, EC 6.4.1.2). Catalysed by acetyl-CoA carboxylase / biotin carboxylase 1: 140139178.
  Malonyl-CoA => Acetyl-CoA. Malonyl-CoA <=> Acetyl-CoA + CO2 (R00233, EC 4.1.1.9). Catalysed by malonyl-CoA decarboxylase: 140140919.
  (S)-Methylmalonyl-CoA => Propanoyl-CoA. (S)-Methylmalonyl-CoA <=> Propanoyl-CoA + CO2 (R00923, EC 4.1.1.-). Catalysed by ethylmalonyl-CoA/methylmalonyl-CoA decarboxylase: 140166123.
  (S)-Methylmalonate semialdehyde => Propanoyl-CoA. (S)-Methylmalonate semialdehyde + CoA + NAD+ <=> Propanoyl-CoA + CO2 + NADH + H+ (R00935, EC 1.2.1.27). Catalysed by malonate-semialdehyde dehydrogenase (acetylating) / methylmalonate-semialdehyde dehydrogenase: 140152801.
  Succinate <=> Succinyl-CoA. GTP + Succinate + CoA <=> GDP + Orthophosphate + Succinyl-CoA (R00432, EC 6.2.1.4). Catalysed by succinyl-CoA synthetase alpha subunit: 140147944.
